One subsystem of KBase model GCF_000195935.2, a genome-scale metabolic model of Pyrococcus abyssi GE5: 9 reactions and 8 genes.
The model file names no subsystems; reactions are grouped by the subsystem or pathway that their identifiers have in BiGG, VMH, KEGG or MetaCyc, so a group may be only a fragment of its pathway.

1. Nicotinamide amidohydrolase, EC 3.5.1.19, 3.5.1.4
   H2O + Nicotinamide → NH3 + Niacin  (cytosol)
   Genes: PAB_RS05235

2. Nicotinate D-ribonucleotide:diphosphate phosphoribosyltransferase, EC 2.4.2.11
   PPi + Nicotinate ribonucleotide ⇌ PRPP + Niacin  (cytosol)
   Genes: PAB_RS09350

3. Nicotinate-nucleotide:pyrophosphate phosphoribosyltransferase (carboxylating), EC 2.4.2.19
   H+ + PRPP + Quinolinate → CO2 + PPi + Nicotinate ribonucleotide  (cytosol)
   Genes: PAB_RS00070

4. ATP:nicotinamide-nucleotide adenylyltransferase, EC 2.7.7.1, 2.7.7.18
   ATP + Nicotinate ribonucleotide → PPi + Deamido-NAD  (cytosol)

5. deamido-NAD+:ammonia ligase (AMP-forming), EC 6.3.1.5, 6.3.5.1
   ATP + NH3 + Deamido-NAD → NAD + PPi + AMP + 2 H+  (cytosol)
   Genes: PAB_RS00900

6. ATP:nicotinamide-nucleotide adenylyltransferase, EC 2.7.7.1, 2.7.7.18
   ATP + Nicotinamide ribonucleotide ⇌ NAD + PPi  (cytosol)
   Genes: PAB_RS08490

7. ATP:NAD+ 2'-phosphotransferase, EC 2.7.1.23
   ATP + NAD ⇌ NADP + ADP + H+  (cytosol)
   Genes: PAB_RS04860

8. L-aspartate:oxygen oxidoreductase, EC 1.4.3.16
   O2 + L-Aspartate → H2O2 + H+ + Iminoaspartate  (cytosol)
   Genes: PAB_RS00090

9. glycerone phosphate:iminosuccinate alkyltransferase (cyclizing), EC 2.5.1.72
   Glycerone-phosphate + Iminoaspartate → 2 H2O + Phosphate + Quinolinate  (cytosol)
   Genes: PAB_RS00080

Genes: PAB_RS00080, PAB_RS00070, PAB_RS05235, PAB_RS08490, PAB_RS09350, PAB_RS04860, PAB_RS00090, PAB_RS00900

Subsystem: Nicotinate and nicotinamide metabolism